Organism: Lactuca sativa

Inferred computationally, by protein orthology, from the curated rice pathway; names of forms and residue numbers follow that pathway's proteins.

Steps in order:

Reaction 1: Conversion of L-Val to KIV
Equation: 2OG + L-Val -> KIV + L-Glu
Location: mitochondrial matrix
Catalysed by: gene-LSAT_1X380, branched-chain-amino-acid:2-oxoglutarate transaminase activity (EC 2.6.1.42)
Where:
  2OG = 2-oxoglutarate(2-)
  L-Val = L-valine zwitterion
  KIV = 3-methyl-2-oxobutanoate
  L-Glu = L-glutamate(1-)
Next: step 2

Reaction 2: Conversion of KIV to ISB-CoA
Equation: CoA-SH + KIV + NAD+ -> CO2 + ISB-CoA + NADH
Location: mitochondrial matrix
Catalysed by: 2-oxoisovalerate dehydrogenase, obsolete branched-chain alpha-keto acid dehydrogenase activity (EC 1.2.1.25)
Where:
  CoA-SH = coenzyme A(4-)
  ISB-CoA = isobutyryl-CoA(4-)
  2-oxoisovalerate dehydrogenase = complex of Homologues of 2-oxoisovalerate dehydrogenase alpha subunit, gene-LSAT_2X48100
  Homologues of 2-oxoisovalerate dehydrogenase alpha subunit = any of gene-LSAT_1X81840, gene-LSAT_1X9280
Next: step 3

Reaction 3: Conversion of ISB-CoA to MACR-CoA
Equation: FAD + ISB-CoA -> FADH2 + MACR-CoA
Location: mitochondrial matrix
Catalysed by: Homologues of Isovaleryl-CoA dehydrogenase, 3-methylbutanoyl-CoA dehydrogenase activity (EC 1.3.8.4)
Where:
  MACR-CoA = methacrylyl-CoA(4-)
  Homologues of Isovaleryl-CoA dehydrogenase = any of gene-LSAT_8X166521, gene-LSAT_2X97920, gene-LSAT_2X97980
Next: step 4

Reaction 4: Conversion of MACR-CoA to 3-hydroxy-isobutyryl-CoA
Equation: H2O + MACR-CoA -> 3-hydroxy-isobutyryl-CoA
Location: mitochondrial matrix
Catalysed by: gene-LSAT_6X93941, enoyl-CoA hydratase activity (EC 4.2.1.17)
Where:
  3-hydroxy-isobutyryl-CoA = 3-hydroxy-2-methylpropanoyl-CoA
Next: step 5

Reaction 5: Conversion of 3-hydroxy-isobutyryl-CoA to 3-hydroxy-isobutyrate
Equation: H2O + 3-hydroxy-isobutyryl-CoA -> 3-hydroxy-isobutyrate + CoA-SH
Location: mitochondrial matrix
Catalysed by: gene-LSAT_5X51821, 3-hydroxyisobutyryl-CoA hydrolase activity (EC 3.1.2.4)
Where:
  3-hydroxy-isobutyrate = 3-hydroxyisobutyric acid
Next: step 6

Reaction 6: Conversion of 3-hydroxy-isobutyrate to methylmalonate-semialdehyde
Equation: 3-hydroxy-isobutyrate + NAD+ -> NADH + methylmalonate-semialdehyde
Location: mitochondrial matrix
Catalysed by: gene-LSAT_5X159560 [mitochondrial inner membrane], 3-hydroxyisobutyrate dehydrogenase activity (EC 1.1.1.31)
Where:
  methylmalonate-semialdehyde = (S)-methylmalonate semialdehyde
Next: step 7

Reaction 7: Conversion of methylmalonate-semialdehyde to Propionyl-CoA
Equation: methylmalonate-semialdehyde + CoA-SH + NAD+ -> PROP-CoA + CO2 + NADH
Location: mitochondrial matrix
Catalysed by: Homologues of Methylmalonate-semialdehyde dehydrogenase, methylmalonate-semialdehyde dehydrogenase (acylating, NAD+) activity (EC 1.2.1.27)
Where:
  PROP-CoA = propionyl-CoA(4-)
  Homologues of Methylmalonate-semialdehyde dehydrogenase = any of gene-LSAT_7X83520, gene-LSAT_5X110441

Genes (12): gene-LSAT_1X380, gene-LSAT_1X81840, gene-LSAT_1X9280, gene-LSAT_2X48100, gene-LSAT_2X97920, gene-LSAT_2X97980, gene-LSAT_5X110441, gene-LSAT_5X159560, gene-LSAT_5X51821, gene-LSAT_6X93941, gene-LSAT_7X83520, gene-LSAT_8X166521

Name of the pathway: Valine degradation
Plant Reactome R-LSA-1119479; GO: L-valine catabolic process (GO:0006574)

Part of: Amino acid catabolism